Pathway: Pyruvate metabolism - Candidatus Profftella armatura DC
KEGG pathway ssdc00620
Organism: Candidatus Profftella armatura DC (Prokaryotes > Bacteria > Betaproteobacteria > Profftella)
The steps and any description are KEGG's general ones. This genome's genes are matched to them by orthology.
Only part of this genome's gene assignments is listed here.
Class: Metabolism > Carbohydrate metabolism

[Pyruvate oxidation, pyruvate => acetyl-CoA (module M00307, complete in this genome)]
(1) Pyruvate + Thiamin diphosphate => 2-(alpha-Hydroxyethyl)thiamine diphosphate. Pyruvate + Thiamin diphosphate <=> 2-(alpha-Hydroxyethyl)thiamine diphosphate + CO2 (R00014, EC 1.2.4.1). Catalysed by pyruvate dehydrogenase E1 component: aceE (SSDC_00900).
(2) 2-(alpha-Hydroxyethyl)thiamine diphosphate + Enzyme N6-(lipoyl)lysine <=> [Dihydrolipoyllysine-residue acetyltransferase] S-acetyldihydrolipoyllysine + Thiamin diphosphate (R03270, EC 1.2.4.1). Catalysed by pyruvate dehydrogenase E1 component: aceE.
(3) [Dihydrolipoyllysine-residue acetyltransferase] S-acetyldihydrolipoyllysine <=> Acetyl-CoA + Enzyme N6-(dihydrolipoyl)lysine. Acetyl-CoA + Enzyme N6-(dihydrolipoyl)lysine <=> CoA + [Dihydrolipoyllysine-residue acetyltransferase] S-acetyldihydrolipoyllysine (R02569, EC 2.3.1.12). Catalysed by pyruvate dehydrogenase E2 component (dihydrolipoyllysine-residue acetyltransferase): aceF (SSDC_00905).
- Alternative to steps 1-3: Pyruvate => Acetyl-CoA. Pyruvate + CoA + NAD+ <=> Acetyl-CoA + CO2 + NADH + H+ (R00209, EC 1.2.1.104). Catalysed by pyruvate dehydrogenase E1 component: aceE; dihydrolipoyl dehydrogenase: odhL (SSDC_00435); pyruvate dehydrogenase E2 component (dihydrolipoyllysine-residue acetyltransferase): aceF.
(4) Enzyme N6-(dihydrolipoyl)lysine <=> Enzyme N6-(lipoyl)lysine. Enzyme N6-(dihydrolipoyl)lysine + NAD+ <=> Enzyme N6-(lipoyl)lysine + NADH + H+ (R07618, EC 1.8.1.4). Catalysed by dihydrolipoyl dehydrogenase: odhL.

[Further reactions]
- (S)-Malate <=> Pyruvate + CO2. (S)-Malate + NADP+ <=> Pyruvate + CO2 + NADPH + H+ (R00216, EC 1.1.1.40). Catalysed by malate dehydrogenase (oxaloacetate-decarboxylating)(NADP+): maeB (SSDC_01390).
- Oxaloacetate <=> (S)-Malate. (S)-Malate + NAD+ <=> Oxaloacetate + NADH + H+ (R00342, EC 1.1.1.37). Catalysed by malate dehydrogenase: mdh (SSDC_00395).
- Acetyl-CoA => Malonyl-CoA. ATP + Acetyl-CoA + HCO3- <=> ADP + Orthophosphate + Malonyl-CoA (R00742, EC 6.4.1.2). Catalysed by acetyl-CoA carboxylase, biotin carboxylase subunit: accC (SSDC_00335); acetyl-CoA carboxylase carboxyl transferase subunit alpha: accA (SSDC_01400); acetyl-CoA carboxylase carboxyl transferase subunit beta: accD (SSDC_00540); acetyl-CoA carboxylase biotin carboxyl carrier protein: accB (SSDC_00340).
- (S)-Malate <=> Fumarate. (S)-Malate <=> Fumarate + H2O (R01082, EC 4.2.1.2). Catalysed by fumarate hydratase, class I: fumA (SSDC_01725).

[Modules complete in this genome]
- Pyruvate oxidation, pyruvate => acetyl-CoA (M00307)
